Glycerol degradation via glycerol kinase pathway in Cellulosimicrobium protaetiae

Class: Polyol metabolism. Proteins placed by automatic annotation (unreviewed entries).

Sub-pathway: sn-glycerol 3-phosphate from glycerol
Step 1 of 1: glycerol kinase (EC 2.7.1.30). Genes: glpK (FIC82_017490, A0A6M5UGL4)
  glycerol + ATP = sn-glycerol 3-phosphate + ADP + H(+) [RHEA:21644]
